Protein translocation > chloroplast > inner envelope TIC translocation system > TIC-20 complex > component Tic214
Brassica oleracea, MapMan bin assignment (PLAZA 5.0)

Identifier: 23.1.3.1.2
Parent bin: Protein translocation > chloroplast > inner envelope TIC translocation system > TIC-20 complex

Genes assigned to this bin (2):
- BolSC35t60710H
- BolSC45t60903H
